Chlorocyclohexane and chlorobenzene degradation - Devosia neptuniae
KEGG pathway dnp00361
Organism: Devosia neptuniae (Prokaryotes > Bacteria > Alphaproteobacteria > Devosia)
The steps and any description are KEGG's general ones. This genome's genes are matched to them by orthology.
Class: Metabolism > Xenobiotics biodegradation and metabolism

## Reactions
  Chloroacetic acid => Glycolate. Chloroacetic acid + H2O <=> Glycolate + Hydrochloric acid (R05287, EC 3.8.1.3). Catalysed by haloacetate dehalogenase: N8A98_00495.
  4-Chlorocatechol => 5-Chloro-2-hydroxymuconic semialdehyde. 4-Chlorocatechol + Oxygen <=> 5-Chloro-2-hydroxymuconic semialdehyde (R05406, EC 1.13.11.2). Catalysed by catechol 2,3-dioxygenase: N8A98_05875.
